One subsystem of EMBL GEMs Legionella saoudiensis LH SWC, a genome-scale metabolic model of Legionella saoudiensis LH SWC: 9 reactions and 8 genes.
The model file names no subsystems; reactions are grouped by the subsystem or pathway that their identifiers have in BiGG, VMH, KEGG or MetaCyc, so a group may be only a fragment of its pathway.

1. D-serine dehydrogenase
   NADP+ + D-Serine <-> 2-Aminomalonate semialdehyde + H+ + NADPH  (cytosol)
   Genes: WP_058534006.1

2. L-serine dehydrogenase, EC 1.1.1.276
   NADP+ + L-Serine <-> 2-Aminomalonate semialdehyde + H+ + NADPH  (cytosol)
   Genes: WP_058534006.1

3. Phosphoglycerate dehydrogenase, EC 1.1.1.95
   3-Phospho-D-glycerate + NAD+ -> 3-Phosphohydroxypyruvate + H+ + NADH  (cytosol)

4. Phosphoserine transaminase, EC 2.6.1.52
   3-Phosphohydroxypyruvate + L-Glutamate -> 2-Oxoglutarate + O-Phospho-L-serine  (cytosol)
   Genes: WP_058535278.1

5. Phosphoserine phosphatase (L-serine), EC 3.1.3.3
   H2O + O-Phospho-L-serine -> Phosphate + L-Serine  (cytosol)
   Genes: WP_058534174.1

6. Glycine hydroxymethyltransferase, reversible, EC 2.1.2.1
   L-Serine + 5,6,7,8-Tetrahydrofolate <-> Glycine + H2O + 5,10-Methylenetetrahydrofolate  (cytosol)
   Genes: WP_058534577.1

7. Glycine C-acetyltransferase, EC 2.3.1.37
   Acetyl-CoA + Glycine <-> L-2-Amino-3-oxobutanoate + CoA  (cytosol)
   Genes: WP_058534562.1 or WP_058535730.1

8. L-serine deaminase, EC 4.3.1.19
   L-Serine -> Ammonium + Pyruvate  (cytosol)
   Genes: WP_058534720.1

9. L-threonine dehydrogenase, EC 1.1.1.103
   NAD+ + L-Threonine -> L-2-Amino-3-oxobutanoate + H+ + NADH  (cytosol)
   Genes: WP_058534563.1

Subsystem: Glycine and Serine Metabolism